# Protein translocation > nucleus > nucleocytoplasmic transport > cargo receptor activities

Organism: Lactuca sativa
Source: MapMan bin assignment (PLAZA 5.0)

Protein translocation > nucleus > nucleocytoplasmic transport > cargo receptor activities > import karyopherin (IMPA) (10):
- Lsat_1_v5_gn_5_102281
- Lsat_1_v5_gn_6_115300
- Lsat_1_v5_gn_6_107681
- Lsat_1_v5_gn_6_19360
- Lsat_1_v5_gn_4_106401
- Lsat_1_v5_gn_8_59861
- Lsat_1_v5_gn_1_114900
- Lsat_1_v5_gn_1_54041
- Lsat_1_v5_gn_1_44140
- Lsat_1_v5_gn_7_75721

Protein translocation > nucleus > nucleocytoplasmic transport > cargo receptor activities > export karyopherin (XPO2) (3):
Lsat_1_v5_gn_2_118340, Lsat_1_v5_gn_2_68180, Lsat_1_v5_gn_7_961

Protein translocation > nucleus > nucleocytoplasmic transport > cargo receptor activities > export karyopherin (XPO3/XPOT) (1):
Lsat_1_v5_gn_4_93500

Protein translocation > nucleus > nucleocytoplasmic transport > cargo receptor activities > transport karyopherin (XPO4) (1):
Lsat_1_v5_gn_2_16061

Protein translocation > nucleus > nucleocytoplasmic transport > cargo receptor activities > transport karyopherin (XPO5) (1):
Lsat_1_v5_gn_2_64920

Protein translocation > nucleus > nucleocytoplasmic transport > cargo receptor activities > export karyopherin (XPO7) (3):
- Lsat_1_v5_gn_1_118001
- Lsat_1_v5_gn_2_32281
- Lsat_1_v5_gn_8_67461

Protein translocation > nucleus > nucleocytoplasmic transport > cargo receptor activities > transport karyopherin (TNPO3) (2):
Lsat_1_v5_gn_3_103380, Lsat_1_v5_gn_4_106321

Protein translocation > nucleus > nucleocytoplasmic transport > cargo receptor activities > transport karyopherin (PLANTKAP) (1):
Lsat_1_v5_gn_6_69380

Protein translocation > nucleus > nucleocytoplasmic transport > cargo receptor activities > import karyopherin (IMB1) (3):
Lsat_1_v5_gn_8_101881 Lsat_1_v5_gn_9_49160 Lsat_1_v5_gn_0_44640

Protein translocation > nucleus > nucleocytoplasmic transport > cargo receptor activities > import karyopherin (IMB2) (1):
- Lsat_1_v5_gn_1_6760

Protein translocation > nucleus > nucleocytoplasmic transport > cargo receptor activities > import karyopherin (IMB3) (3):
Lsat_1_v5_gn_1_67421 Lsat_1_v5_gn_2_58401 Lsat_1_v5_gn_6_52680

Protein translocation > nucleus > nucleocytoplasmic transport > cargo receptor activities > import karyopherin (IMB4) (2):
Lsat_1_v5_gn_7_78561, Lsat_1_v5_gn_9_118641

Protein translocation > nucleus > nucleocytoplasmic transport > cargo receptor activities > import karyopherin (IMB5) (1):
- Lsat_1_v5_gn_3_62681

Protein translocation > nucleus > nucleocytoplasmic transport > cargo receptor activities > import karyopherin (KA120) (3):
- Lsat_1_v5_gn_5_53800
- Lsat_1_v5_gn_5_55000
- Lsat_1_v5_gn_8_100840

Protein translocation > nucleus > nucleocytoplasmic transport > cargo receptor activities > import karyopherin (SAD2/EMA1) (3):
Lsat_1_v5_gn_4_22540, Lsat_1_v5_gn_4_22560, Lsat_1_v5_gn_3_105661

Protein translocation > nucleus > nucleocytoplasmic transport > cargo receptor activities > export karyopherin (XPO1) (2):
Lsat_1_v5_gn_8_3740, Lsat_1_v5_gn_9_47401

Identifier: 23.5.1.2
Parent bin: Protein translocation > nucleus > nucleocytoplasmic transport
Child terms with annotated genes: Protein translocation > nucleus > nucleocytoplasmic transport > cargo receptor activities > import karyopherin (IMPA) (10); Protein translocation > nucleus > nucleocytoplasmic transport > cargo receptor activities > export karyopherin (XPO2) (3); Protein translocation > nucleus > nucleocytoplasmic transport > cargo receptor activities > export karyopherin (XPO3/XPOT) (1); Protein translocation > nucleus > nucleocytoplasmic transport > cargo receptor activities > transport karyopherin (XPO4) (1); Protein translocation > nucleus > nucleocytoplasmic transport > cargo receptor activities > transport karyopherin (XPO5) (1); Protein translocation > nucleus > nucleocytoplasmic transport > cargo receptor activities > export karyopherin (XPO7) (3); Protein translocation > nucleus > nucleocytoplasmic transport > cargo receptor activities > transport karyopherin (TNPO3) (2); Protein translocation > nucleus > nucleocytoplasmic transport > cargo receptor activities > transport karyopherin (PLANTKAP) (1); Protein translocation > nucleus > nucleocytoplasmic transport > cargo receptor activities > import karyopherin (IMB1) (3); Protein translocation > nucleus > nucleocytoplasmic transport > cargo receptor activities > import karyopherin (IMB2) (1); Protein translocation > nucleus > nucleocytoplasmic transport > cargo receptor activities > import karyopherin (IMB3) (3); Protein translocation > nucleus > nucleocytoplasmic transport > cargo receptor activities > import karyopherin (IMB4) (2); Protein translocation > nucleus > nucleocytoplasmic transport > cargo receptor activities > import karyopherin (IMB5) (1); Protein translocation > nucleus > nucleocytoplasmic transport > cargo receptor activities > import karyopherin (KA120) (3); Protein translocation > nucleus > nucleocytoplasmic transport > cargo receptor activities > import karyopherin (SAD2/EMA1) (3); Protein translocation > nucleus > nucleocytoplasmic transport > cargo receptor activities > export karyopherin (XPO1) (2)
